DNA replication in Desulfosarcina widdelii

Class: Genetic information processing. Proteins placed by automatic annotation (unreviewed entries).

Member: ribonucleoside-diphosphate reductase (EC 1.17.4.1). Genes: DSCW_24480 (A0A5K7Z5V5), DSCW_61600 (A0A5K7ZGC4)
  a 2'-deoxyribonucleoside 5'-diphosphate + [thioredoxin]-disulfide + H2O = a ribonucleoside 5'-diphosphate + [thioredoxin]-dithiol [RHEA:23252]
